Monobactam biosynthesis - Monosiga brevicollis
KEGG pathway mbr00261
Organism: Monosiga brevicollis (Eukaryotes > Protists > other Opisthokonta > Choanoflagellates)
Projected from a reference pathway through KEGG orthologs, so not all of it need apply to this organism.
Class: Metabolism > Biosynthesis of other secondary metabolites

[Reactions]
L-Aspartate => 4-Phospho-L-aspartate. ATP + L-Aspartate <=> ADP + 4-Phospho-L-aspartate (R00480, EC 2.7.2.4). Catalysed by aspartate kinase: MONBRDRAFT_22547.
Sulfate => Adenylyl sulfate. ATP + Sulfate <=> Diphosphate + Adenylyl sulfate (R00529, EC 2.7.7.4). Catalysed by 3'-phosphoadenosine 5'-phosphosulfate synthase: MONBRDRAFT_20656.

[Other genes on the map]
MONBRDRAFT_33451: hypothetical protein [K00133; EC 1.2.1.11]
